Target: Pon2
Organism: Mus musculus (translated from human by orthology)
Identifier: Q62086
Protein name: Serum paraoxonase/arylesterase 2

Regulation collected from pathway and interaction resources:
1. Ar (Androgen receptor) regulates transcription of Pon2 [HTRIdb; PMID 20610535]
2. Nfkbia (NF-kappa-B inhibitor alpha) induces transcription of Pon2 [TRRUST; PMID 19401157]
3. Srebf2 (Sterol regulatory element-binding protein 2) induces transcription of Pon2 [ExTRI, NTNU.Curated, SIGNOR, TRRUST, DoRothEA confidence D; PMID 19497963]